Pathway: Oxidative phosphorylation - Paenibacillus rhizovicinus
KEGG pathway prz00190
Organism: Paenibacillus rhizovicinus (Prokaryotes > Bacteria > Bacilli > Paenibacillus)
Genes are placed on KEGG's reference pathway by orthology. The organism may not use every step.
Class: Metabolism > Energy metabolism

Reactions
* Succinate + Quinone => Fumarate + Hydroquinone. Quinone + Succinate <=> Hydroquinone + Fumarate (R02164, EC 1.3.5.1). Catalysed by succinate dehydrogenase flavoprotein subunit: sdhA (GZH47_07495); succinate dehydrogenase iron-sulfur subunit: sdhB (GZH47_07490); succinate dehydrogenase cytochrome b subunit: GZH47_07500.
* Ubiquinone + NADH + H+ => Ubiquinol + NAD+. Ubiquinone + NADH + H+ + 4 H+ <=> Ubiquinol + NAD+ + 4 H+ (R11945, EC 7.1.1.2). Catalysed by NADH-quinone oxidoreductase subunit A: GZH47_18185; NADH-quinone oxidoreductase subunit B: GZH47_18190; NADH-quinone oxidoreductase subunit C: GZH47_18195; NADH-quinone oxidoreductase subunit D: GZH47_18200; NADH-quinone oxidoreductase subunit H: nuoH (GZH47_18205); NADH-quinone oxidoreductase subunit I: nuoI (GZH47_18210); NADH-quinone oxidoreductase subunit J: GZH47_18215; NADH-quinone oxidoreductase subunit K: nuoK (GZH47_18220); NADH-quinone oxidoreductase subunit L: nuoL (GZH47_18225); NADH-quinone oxidoreductase subunit M: GZH47_18230; NADH-quinone oxidoreductase subunit N: GZH47_18235.

Other genes on the map
* GZH47_24055: cytochrome ubiquinol oxidase subunit I [K00425; EC 7.1.1.7]
* GZH47_24050: cytochrome d ubiquinol oxidase subunit II [K00426; EC 7.1.1.7]
* ppk1 (GZH47_07010): polyphosphate kinase 1 [K00937; EC 2.7.4.1]
* atpB (GZH47_18105): F-type H+-transporting ATPase subunit a [K02108]
* atpF (GZH47_18115): F-type H+-transporting ATPase subunit b [K02109]
* atpE (GZH47_18110): F-type H+-transporting ATPase subunit c [K02110]
* GZH47_18125: F0F1 ATP synthase subunit alpha [K02111; EC 7.1.2.2, 7.2.2.1]
* atpD (GZH47_18135): F0F1 ATP synthase subunit beta [K02112; EC 7.1.2.2, 7.2.2.1]
* GZH47_18140: F0F1 ATP synthase subunit epsilon [K02114]
* atpG (GZH47_18130): F-type H+-transporting ATPase subunit gamma [K02115]
* cyoE (GZH47_07745): protoheme IX farnesyltransferase [K02257; EC 2.5.1.141]
* GZH47_07675: heme A synthase [K02259; EC 1.17.99.9]
* ctaD (GZH47_10480): cytochrome c oxidase subunit I [K02274; EC 7.1.1.9]
* GZH47_06170: cytochrome C oxidase subunit II [K02275; EC 7.1.1.9]
* coxB (GZH47_10485): cytochrome c oxidase subunit II [K02275; EC 7.1.1.9]
* GZH47_22805: cytochrome C oxidase subunit II [K02275; EC 7.1.1.9]
* GZH47_27115: cytochrome C oxidase subunit II [K02275; EC 7.1.1.9]
* GZH47_10475: cytochrome (ubi)quinol oxidase subunit III [K02276; EC 7.1.1.9]
* GZH47_10470: cytochrome C oxidase subunit IV [K02277; EC 7.1.1.9]
* cyoA (GZH47_24375): ubiquinol oxidase subunit II [K02297; EC 7.1.1.3]
* cyoC (GZH47_02940): cytochrome o ubiquinol oxidase subunit III [K02299]
* cyoC (GZH47_24385): cytochrome o ubiquinol oxidase subunit III [K02299]
* cyoD (GZH47_02935): cytochrome o ubiquinol oxidase subunit IV [K02300]
* cyoD (GZH47_24390): cytochrome o ubiquinol oxidase subunit IV [K02300]
* GZH47_02950: cytochrome ubiquinol oxidase subunit II [K02826; EC 7.1.1.5]
* GZH47_02945: cytochrome ubiquinol oxidase subunit I [K02827; EC 7.1.1.5]
* GZH47_24380: cytochrome ubiquinol oxidase subunit I [K02827; EC 7.1.1.5]
* GZH47_07610: NAD(P)/FAD-dependent oxidoreductase [K03885; EC 1.6.5.9]
* GZH47_13940: NAD(P)/FAD-dependent oxidoreductase [K03885; EC 1.6.5.9]
* GZH47_03110: Rieske (2Fe-2S) protein [K03886; EC 7.1.1.8]
* GZH47_04460: ubiquinol-cytochrome c reductase iron-sulfur subunit [K03886; EC 7.1.1.8]
* GZH47_04455: cytochrome b6 [K03887; EC 7.1.1.8]
* GZH47_04450: c-type cytochrome [K03888; EC 7.1.1.8]
* GZH47_14830: HAD-IA family hydrolase [K06019; EC 3.6.1.1]
* GZH47_09605: manganese-dependent inorganic pyrophosphatase [K15986; EC 3.6.1.1]

Modules complete in this genome
* Cytochrome bc1 complex respiratory unit (M00151)
* Cytochrome c oxidase, prokaryotes (M00155)
* F-type ATPase, prokaryotes and chloroplasts (M00157)
